Clusters of the STRING functional association network
Organism: Veillonella parvula

Protoporphyrinogen IX metabolic process: hemL, GCA_002005185_00062, GCA_002005185_00063, hemC, hemA
Septation, and Alanine racemase, N-terminal: DWV36_07855, proC, sepF, GCA_002005185_00070, ftsZ
Heme metabolic process, and AAA domain: GCA_002005185_00790, GCA_002005185_00791, hemE, hemH, GCA_002005185_00794, D3219_01690
Mixed, incl. Protein homodimerization activity, and Sequence-specific DNA binding: GCA_002005185_00038, GCA_002005185_00073, GCA_002005185_00074, GCA_002005185_01642, GCA_002005185_01888
Mostly uncharacterized, incl. Immunity protein YezG-like: GCA_002005185_00053, GCA_002005185_00054, GCA_002005185_00055, GCA_002005185_00056, GCA_002005185_00057, GCA_002005185_00058, GCA_002005185_00059
Cobalamin metabolic process, and Peptidase M24: GCA_002005185_00066, GCA_002005185_00102, CYK26_03780, GCA_002005185_00251, GCA_002005185_00561, CYK26_01575, GCA_002005185_01546, GCA_002005185_01547, cobQ, cobD, cobS, GCA_002005185_01551, GCA_002005185_01552, cobC, GCA_002005185_01554, GCA_002005185_01555, GCA_002005185_01770, cbiA, cobI, GCA_002005185_01773, D3219_08110, DWV36_04805, CYK26_02770, GCA_002005185_01783, GCA_002005185_01784, GCA_002005185_01785, cobM, GCA_002005185_01787, GCA_002005185_01788, cbiD, GCA_002005185_01790
Cobalamin metabolic process, and Peptidase M24: GCA_002005185_00102, CYK26_03780, GCA_002005185_00251, GCA_002005185_00561, CYK26_01575, GCA_002005185_01546, GCA_002005185_01547, cobQ, cobD, cobS, GCA_002005185_01551, GCA_002005185_01552, cobC, GCA_002005185_01554, GCA_002005185_01555, GCA_002005185_01770
Cobalamin metabolic process: GCA_002005185_00102, CYK26_03780, GCA_002005185_00251, GCA_002005185_00561, CYK26_01575, GCA_002005185_01547, cobQ, cobD, cobS, cobC, GCA_002005185_01770
Cobalamin biosynthesis, and ATP:corrinoid adenosyltransferase BtuR/CobO/CobP: GCA_002005185_01547, cobQ, cobD, cobS, GCA_002005185_01770
RNA polymerase, and Helicase superfamily c-terminal domain: rpoA, rpoC, rpoB, GCA_002005185_00210, GCA_002005185_01406, rpoZ
Cobalamin metabolic process: GCA_002005185_00066, cbiA, cobI, GCA_002005185_01773, D3219_08110, DWV36_04805, CYK26_02770, GCA_002005185_01783, GCA_002005185_01784, GCA_002005185_01785, cobM, GCA_002005185_01787, GCA_002005185_01788, cbiD
Tetrapyrrole methylase, and Cobalamin metabolic process: GCA_002005185_01783, GCA_002005185_01784, GCA_002005185_01785, cobM, GCA_002005185_01787, GCA_002005185_01788, cbiD
Mixed, incl. Nitroreductase, and Lipopolysaccharide biosynthesis: CYK26_03220, D3219_09415, GCA_002005185_00016, GCA_002005185_00017, GCA_002005185_00018, sbcD, GCA_002005185_00023, GCA_002005185_00024, GCA_002005185_00025, GCA_002005185_00026, GCA_002005185_00346, GCA_002005185_00494, GCA_002005185_00557, GCA_002005185_01028, D3219_00770, GCA_002005185_01030, D3219_00760, GCA_002005185_01032, GCA_002005185_01033, GCA_002005185_01380, CYK26_00735, GCA_002005185_01382, GCA_002005185_01383, GCA_002005185_01384, GCA_002005185_01385, nrdR, GCA_002005185_01388, gmhA, hldE, hldD, DWV36_07060, CYK26_00795, GCA_002005185_01394, GCA_002005185_01395, GCA_002005185_01396, GCA_002005185_01397, GCA_002005185_01398, CYK26_00830, DWV36_07105, GCA_002005185_01405, GCA_002005185_01795, GCA_002005185_01796, GCA_002005185_01797, D3219_04070
Mixed, incl. Carbohydrate metabolism, and Peptidase M18: GCA_002005185_01380, CYK26_00735, GCA_002005185_01382, GCA_002005185_01383, GCA_002005185_01384, GCA_002005185_01385, nrdR, GCA_002005185_01388, gmhA, hldE, hldD, DWV36_07060, CYK26_00795, GCA_002005185_01394, GCA_002005185_01395, GCA_002005185_01396, GCA_002005185_01397, GCA_002005185_01795, GCA_002005185_01796, GCA_002005185_01797
Carbohydrate metabolism, and Glycosyl transferase, family 9: nrdR, gmhA, hldE, hldD, DWV36_07060, CYK26_00795, GCA_002005185_01394, GCA_002005185_01395, GCA_002005185_01396, GCA_002005185_01397
Glycosyl transferase, family 9, and Carbohydrate metabolism: gmhA, hldE, DWV36_07060, CYK26_00795, GCA_002005185_01394
Mixed, incl. Peptidase M18, and Metallochaperone activity: GCA_002005185_01380, CYK26_00735, GCA_002005185_01382, GCA_002005185_01383, GCA_002005185_01384, GCA_002005185_01385
Mixed, incl. Nitroreductase, and AAA domain: CYK26_03220, D3219_09415, GCA_002005185_00016, GCA_002005185_00017, GCA_002005185_00018, sbcD, GCA_002005185_00346, GCA_002005185_00494, GCA_002005185_00557, GCA_002005185_01028, D3219_00770, GCA_002005185_01030, D3219_00760, GCA_002005185_01032, GCA_002005185_01033, D3219_04070
Mixed, incl. Nitroreductase, and AAA domain: CYK26_03220, D3219_09415, GCA_002005185_00016, GCA_002005185_00017, GCA_002005185_00018, sbcD, GCA_002005185_00346, GCA_002005185_00494, GCA_002005185_00557, GCA_002005185_01028, D3219_04070
Nitroreductase: GCA_002005185_00017, GCA_002005185_00346, GCA_002005185_00494, GCA_002005185_00557, GCA_002005185_01028
Mixed, incl. AAA domain, and ThiF family: CYK26_03220, D3219_09415, GCA_002005185_00016, GCA_002005185_00018, sbcD
Mixed, incl. NodB homology domain, and Phosphodiester glycosidase: D3219_00770, GCA_002005185_01030, D3219_00760, GCA_002005185_01032, GCA_002005185_01033
Mixed, incl. Transition metal ion binding, and 4Fe-4S: GCA_002005185_00028, GCA_002005185_00151, brxF, GCA_002005185_00167, GCA_002005185_00168, hypA, GCA_002005185_00172, GCA_002005185_00173, GCA_002005185_00174, hcp, GCA_002005185_00176, GCA_002005185_00481, GCA_002005185_00482, GCA_002005185_01277, GCA_002005185_01278, GCA_002005185_01279, D3219_05150, GCA_002005185_01281, GCA_002005185_01282, GCA_002005185_01283, GCA_002005185_01284, scfA, GCA_002005185_01286, GCA_002005185_01287, GCA_002005185_01288, hypC, GCA_002005185_01290, GCA_002005185_01291, CYK26_00240, GCA_002005185_01822, GCA_002005185_01823, GCA_002005185_01824, GCA_002005185_01825, mltG, GCA_002005185_01827, CYK26_02975, GCA_002005185_01829, alaS, CYK26_02990, CYK26_02995, GCA_002005185_01833, GCA_002005185_01834, cybH, GCA_002005185_01836, GCA_002005185_01837
ATP synthesis: atpC, atpD, atpG, atpA, atpH, atpF, atpE, atpB
Mixed, incl. ATPase complex, and Protein maturation: brxF, GCA_002005185_00167, GCA_002005185_00168, hypA, GCA_002005185_00172, GCA_002005185_00173, GCA_002005185_00174, GCA_002005185_01277, GCA_002005185_01278, GCA_002005185_01279, D3219_05150, GCA_002005185_01281, GCA_002005185_01282, GCA_002005185_01283, GCA_002005185_01284, scfA, GCA_002005185_01286, GCA_002005185_01287, GCA_002005185_01288, hypC, GCA_002005185_01290, GCA_002005185_01291, CYK26_00240
Mixed, incl. ATPase complex, and Protein maturation: GCA_002005185_01277, GCA_002005185_01278, GCA_002005185_01279, D3219_05150, GCA_002005185_01281, GCA_002005185_01282, GCA_002005185_01283, GCA_002005185_01284, scfA, GCA_002005185_01286, GCA_002005185_01287, GCA_002005185_01288, hypC, GCA_002005185_01290, GCA_002005185_01291, CYK26_00240
ATPase complex, and Protein maturation: GCA_002005185_01287, GCA_002005185_01288, hypC, GCA_002005185_01290, GCA_002005185_01291
Mixed, incl. ECF transporter, substrate-specific component, and P-type ATPase: GCA_002005185_01279, D3219_05150, GCA_002005185_01281, GCA_002005185_01282, GCA_002005185_01283, GCA_002005185_01284
Mixed, incl. L-serine ammonia-lyase activity, and DNA replication factor C complex: brxF, GCA_002005185_00167, GCA_002005185_00168, hypA, GCA_002005185_00172, GCA_002005185_00173, GCA_002005185_00174
Mostly uncharacterized, incl. YqgF/RNase H-like domain, and Ferredoxin hydrogenase activity: GCA_002005185_00028, GCA_002005185_00151, hcp, GCA_002005185_00176, GCA_002005185_00481, GCA_002005185_00482, GCA_002005185_01822, GCA_002005185_01823, GCA_002005185_01824, GCA_002005185_01825, mltG, GCA_002005185_01827, CYK26_02975, GCA_002005185_01829, alaS, CYK26_02990, CYK26_02995, GCA_002005185_01833, GCA_002005185_01834, cybH, GCA_002005185_01836, GCA_002005185_01837
Mostly uncharacterized, incl. Ferredoxin hydrogenase activity, and Peptidase U32: GCA_002005185_00151, GCA_002005185_01822, GCA_002005185_01823, GCA_002005185_01824, GCA_002005185_01825, mltG, GCA_002005185_01827, CYK26_02975, GCA_002005185_01829, CYK26_02990, CYK26_02995, GCA_002005185_01833, GCA_002005185_01834, cybH, GCA_002005185_01836, GCA_002005185_01837
Mixed, incl. Peptidase U32, and O-methyltransferase activity: GCA_002005185_01822, GCA_002005185_01823, GCA_002005185_01824, GCA_002005185_01825, mltG
Ferredoxin hydrogenase activity, and Enzyme regulator activity: GCA_002005185_01833, GCA_002005185_01834, cybH, GCA_002005185_01836, GCA_002005185_01837
Mixed, incl. Crp-type HTH domain, and YqgF/RNase H-like domain: GCA_002005185_00028, hcp, GCA_002005185_00176, GCA_002005185_00481, GCA_002005185_00482, alaS
Mixed, incl. Latent infection - Other responses of Mtb to phagocytosis, and Tetrahydrofolate biosynthetic process: GCA_002005185_00212, GCA_002005185_00213, GCA_002005185_00214, GCA_002005185_00215, GCA_002005185_00216, GCA_002005185_00217, GCA_002005185_00652, GCA_002005185_00653, GCA_002005185_00654, GCA_002005185_00655, GCA_002005185_00656, GCA_002005185_00657, GCA_002005185_00658, GCA_002005185_01123, GCA_002005185_01124, D3219_00375, DWV36_08225, DWV36_08230, D3219_00360, GCA_002005185_01129, D3219_00350, GCA_002005185_01131, GCA_002005185_01132, GCA_002005185_01133, folE, GCA_002005185_01135, folB, GCA_002005185_01137, GCA_002005185_01138, D3219_00300, D3219_00295, tilS, GCA_002005185_01144, ftsH, GCA_002005185_01535, GCA_002005185_01536, GCA_002005185_01537, GCA_002005185_01538, mprF, CYK26_01550, htpX, GCA_002005185_01792, folE-2
Mixed, incl. Quorum sensing, and Tetrahydrofolate biosynthetic process: GCA_002005185_00212, GCA_002005185_00214, GCA_002005185_00215, GCA_002005185_00216, GCA_002005185_00217, GCA_002005185_00652, GCA_002005185_00653, GCA_002005185_00654, GCA_002005185_00655, GCA_002005185_00656, GCA_002005185_00657, GCA_002005185_00658, GCA_002005185_01123, GCA_002005185_01124, D3219_00375, DWV36_08225, DWV36_08230, D3219_00360, GCA_002005185_01129, D3219_00350, GCA_002005185_01131, GCA_002005185_01132, GCA_002005185_01133, folE, GCA_002005185_01135, folB, GCA_002005185_01137, GCA_002005185_01138, D3219_00300, D3219_00295, tilS, GCA_002005185_01144, ftsH, folE-2
Mixed, incl. Tetrahydrofolate biosynthetic process, and Cellular metabolic compound salvage: GCA_002005185_01123, GCA_002005185_01124, GCA_002005185_01129, GCA_002005185_01131, GCA_002005185_01132, GCA_002005185_01133, folE, GCA_002005185_01135, folB, GCA_002005185_01137, GCA_002005185_01138, D3219_00300, D3219_00295, tilS, GCA_002005185_01144, ftsH, folE-2
Mixed, incl. Tetrahydrofolate biosynthetic process, and Nucleoside salvage: GCA_002005185_01133, folE, GCA_002005185_01135, folB, GCA_002005185_01137, GCA_002005185_01138, D3219_00300, D3219_00295, tilS, GCA_002005185_01144, ftsH, folE-2
Folic acid biosynthetic process, and GTP cyclohydrolase I: GCA_002005185_01133, folE, GCA_002005185_01135, folB, GCA_002005185_01137
Mixed, incl. Nucleoside salvage, and Protein catabolic process: D3219_00300, D3219_00295, tilS, GCA_002005185_01144, ftsH
